A KEGG organism pathway
Organism: Frankia casuarinae (Prokaryotes > Bacteria > Actinomycetota > Frankia)
The steps and any description are KEGG's general ones. This genome's genes are matched to them by orthology.

Reactions:
- 7-Methyl-3-oxo-6-octenoyl-CoA => 5-Methylhex-4-enoyl-CoA. 7-Methyl-3-oxo-6-octenoyl-CoA + CoA <=> 5-Methylhex-4-enoyl-CoA + Acetyl-CoA (R08091, EC 2.3.1.16). Catalysed by acetyl-CoA acyltransferase: Francci3_1330, Francci3_2997.
- 5-Methyl-3-oxo-4-hexenoyl-CoA => 3-Methylcrotonyl-CoA. 5-Methyl-3-oxo-4-hexenoyl-CoA + CoA <=> 3-Methylcrotonyl-CoA + Acetyl-CoA (R08095, EC 2.3.1.16). Catalysed by acetyl-CoA acyltransferase: Francci3_1330, Francci3_2997.

Name of this pathway: Pinene, camphor and geraniol degradation - Frankia casuarinae
KEGG pathway fra00907
Class: Metabolism > Metabolism of terpenoids and polyketides
